One subsystem of 1217696.3 (emmamglass/ProbioticsAndWomensHealth), a genome-scale metabolic model of Acinetobacter colistiniresistens: 3 reactions and 10 genes.
The model file names no subsystems; reactions are grouped by the subsystem or pathway that their identifiers have in BiGG, VMH, KEGG or MetaCyc, so a group may be only a fragment of its pathway.
Identifiers like hya:HY04AAS1_1631 are KEGG genes, often of other species, which seem to stand in for this genome's matching genes.

reaction | equation | compartment | EC | gene rule | PMID
Retinol Dehydrogenase | Retinol + NAD <=> Retinal + NADH + H+ | cytosol | 1.1.1.1, 1.1.1.105 | hya:HY04AAS1_1631 or bby:CY96_16445 or ads:FPL17_18750 or ads:FPL17_04755 or bcf:bcf_17305 or reh:H16_B1699 or ads:FPL17_06590 or bcg:BCG9842_B1741 or aby:p3ABAYE0024 | -
Retinol: Nadp+ Oxidoreductase | NADP + Retinol <=> NADPH + H+ + Retinal | cytosol | 1.1.1.-, 1.1.1.300 | kak:Kalk_16770 | -
rxn11894 | 9-cis-Retinol + NADP <=> 9-cis-Retinal + NADPH + H+ | cytosol | 1.1.1.- | kak:Kalk_16770 | -

Genes: hya:HY04AAS1_1631, bby:CY96_16445, ads:FPL17_18750, ads:FPL17_04755, bcf:bcf_17305, reh:H16_B1699, ads:FPL17_06590, bcg:BCG9842_B1741, aby:p3ABAYE0024, kak:Kalk_16770

Subsystem: Retinol metabolism